Polypeptide chain elongation in Heliomicrobium undosum

Class: Protein biosynthesis. Proteins placed by automatic annotation (unreviewed entries).

Other members. Genes: efp (GTO91_01875, A0A845KXS9)
